Organism: Acer truncatum
Source: MapMan bin assignment (PLAZA 5.0)

Genes assigned to this bin (1):
- Atru.chr11.2223

MapMan bin: Protein translocation > endoplasmic reticulum > co-translational insertion system > SRP (signal recognition particle) complex > component SRP72
Identifier: 23.3.1.1.2
Parent bin: Protein translocation > endoplasmic reticulum > co-translational insertion system > SRP (signal recognition particle) complex
